Glycine, serine and threonine metabolism in Theileria annulata strain Ankara
Subsystem of Path2Models BMID000000141735, a genome-scale metabolic model of Theileria annulata strain Ankara. It holds 5 reactions and 4 genes.
The model assigns no subsystems; reactions are grouped by the KEGG pathway of their KEGG reaction, so a group may be only a fragment of its pathway. Arrows are two-way because the pipeline did not curate directions.

- 3-phospho-D-glycerate <-> 2-phospho-D-glycerate in the intracellular. 2-Phospho-D-glycerate 2,3-phosphomutase (EC 5.4.2.1, 5.4.2.4), encoded by TA10465.
- H(+) + NADH(2-) + lipoylprotein <-> dihydrolipoylprotein + NAD(+) in the intracellular. dihydrolipoylprotein:NAD+ oxidoreductase (EC 1.8.1.4), encoded by TA03445.
- NH4(+) + dihydrolipoylprotein + (6R)-5,10-methylenetetrahydrofolate <-> (6S)-5,6,7,8-tetrahydrofolate + S(8)-aminomethyldihydrolipoylprotein in the intracellular. S-aminomethyldihydrolipoylprotein:(6S)-tetrahydrofolate aminomethyltransferase (ammonia-forming) (EC 2.1.2.10), encoded by TA20635 or TA20940.
- (6R)-5,10-methylenetetrahydrofolate + H2O + glycine <-> L-serine + (6S)-5,6,7,8-tetrahydrofolate in the intracellular. 5,10-Methylenetetrahydrofolate:glycine hydroxymethyltransferase (EC 2.1.2.1), encoded by TA20940 or TA20635.
- L-serine + glyoxylate <-> glycine + 3-hydroxypyruvate in the intracellular. L-Serine:glyoxylate aminotransferase (EC 2.6.1.45), encoded by TA20940.